MapMan bin: Protein biosynthesis > ribosome biogenesis > large ribosomal subunit (LSU) > LSU processome > pre-60S ribosomal subunit nuclear export > NOC export complexes > component NOC2
Species: Marchantia polymorpha
Database: MapMan bin assignment (MapMan store resource 538)
Identifier: 17.1.2.2.2.1.2
Parent bin: Protein biosynthesis > ribosome biogenesis > large ribosomal subunit (LSU) > LSU processome > pre-60S ribosomal subunit nuclear export > NOC export complexes

Genes assigned to this bin (1):
- mapoly0061s0134
